Cofactor and Prosthetic Group Biosynthesis in Pelobacter carbinolicus DSM 2380
Subsystem of EMBL GEMs Pelobacter carbinolicus DSM 2380, a genome-scale metabolic model of Pelobacter carbinolicus DSM 2380. It holds 111 reactions and 109 genes.
The model file names no subsystems; reactions are grouped by the subsystem or pathway that their identifiers have in BiGG, VMH, KEGG or MetaCyc, so a group may be only a fragment of its pathway.

1. 4-amino-4-deoxychorismate synthase (ADCS), EC 2.6.1.85
   Chorismate + L-Glutamine → 4-amino-4-deoxychorismate + L-Glutamate  (cytosol)

2. 4-aminobenzoate synthase (ADCL), EC 4.1.3.38
   4-amino-4-deoxychorismate → 4-Aminobenzoate + H+ + Pyruvate  (cytosol)
   Genes: WP_011340352.1

3. Dihydropteroate synthase (DHPS2), EC 2.5.1.15
   4-Aminobenzoate + 6-hydroxymethyl-dihydropterin pyrophosphate → Dihydropteroate + Diphosphate  (cytosol)
   Genes: WP_011340717.1

4. Dihydrofolate synthase (DHFS), EC 6.3.2.17
   ATP + Dihydropteroate + L-Glutamate → ADP + 7,8-Dihydrofolate + H+ + Phosphate  (cytosol)
   Genes: WP_011340440.1

5. Dihydrofolate reductase (DHFR), EC 1.5.1.3
   7,8-Dihydrofolate + H+ + NADPH ⇌ NADP+ + 5,6,7,8-Tetrahydrofolate  (cytosol)
   Genes: WP_052643456.1

6. 1-deoxy-D-xylulose 5-phosphate synthase (DXPS), EC 2.2.1.7
   Glyceraldehyde 3-phosphate + H+ + Pyruvate → CO2 + 1-deoxy-D-xylulose 5-phosphate  (cytosol)
   Genes: WP_052643504.1

7. 1-deoxy-D-xylulose reductoisomerase (DXPRIi), EC 1.1.1.267
   1-deoxy-D-xylulose 5-phosphate + H+ + NADPH → 2-C-methyl-D-erythritol 4-phosphate + NADP+  (cytosol)
   Genes: WP_011341661.1

8. 2-C-methyl-D-erythritol 4-phosphate cytidylyltransferase (MEPCT), EC 2.7.7.60
   2-C-methyl-D-erythritol 4-phosphate + CTP + H+ → 4-(cytidine 5'-diphospho)-2-C-methyl-D-erythritol + Diphosphate  (cytosol)
   Genes: WP_011339755.1

9. 4-(cytidine 5'-diphospho)-2-C-methyl-D-erythritol kinase (CDPMEK), EC 2.7.1.148
   4-(cytidine 5'-diphospho)-2-C-methyl-D-erythritol + ATP → 2-phospho-4-(cytidine 5'-diphospho)-2-C-methyl-D-erythritol + ADP + H+  (cytosol)
   Genes: WP_011341756.1

10. 2-C-methyl-D-erythritol 2,4-cyclodiphosphate synthase (MECDPS), EC 4.6.1.12
   2-phospho-4-(cytidine 5'-diphospho)-2-C-methyl-D-erythritol → 2-C-methyl-D-erythritol 2,4-cyclodiphosphate + CMP  (cytosol)
   Genes: WP_041531458.1

11. 2C-methyl-D-erythritol 2,4 cyclodiphosphate dehydratase (MECDPDH2)
   2-C-methyl-D-erythritol 2,4-cyclodiphosphate + NADH → 1-hydroxy-2-methyl-2-(E)-butenyl 4-diphosphate + H2O + NAD+  (cytosol)
   Genes: WP_011340150.1

12. 1-hydroxy-2-methyl-2-(E)-butenyl 4-diphosphate reductase (dmpp) (DMPPS), EC 1.17.1.2
   H+ + 1-hydroxy-2-methyl-2-(E)-butenyl 4-diphosphate + NADH → Dimethylallyl diphosphate + H2O + NAD+  (cytosol)
   Genes: WP_011341627.1 or WP_011341628.1

13. Dimethylallyltranstransferase (DMATT), EC 2.5.1.1
   Dimethylallyl diphosphate + Isopentenyl diphosphate → Geranyl diphosphate + Diphosphate  (cytosol)
   Genes: WP_011341402.1 or WP_011341731.1

14. Geranyltranstransferase (GRTT), EC 2.5.1.10
   Geranyl diphosphate + Isopentenyl diphosphate → Farnesyl diphosphate + Diphosphate  (cytosol)
   Genes: WP_011341402.1 or WP_011341731.1

15. Heme O synthase (HEMEOS), EC 2.5.1.-
   Farnesyl diphosphate + H2O + Protoheme → Heme O + Diphosphate  (cytosol)
   Genes: WP_011342304.1

16. Octaprenyl pyrophosphate synthase (OCTDPS), EC 2.5.1.90
   Farnesyl diphosphate + 5 Isopentenyl diphosphate → All-trans-Octaprenyl diphosphate + 5 Diphosphate  (cytosol)
   Genes: WP_011341731.1

17. 1,4-dihydroxy-2-naphthoate octaprenyltransferase (DHNAOT4), EC 2.5.1.74
   1,4-Dihydroxy-2-naphthoate + H+ + All-trans-Octaprenyl diphosphate → 2-Demethylmenaquinol 8 + CO2 + Diphosphate  (cytosol)
   Genes: WP_011339989.1 and WP_011339990.1

18. S-adenosylmethione:2-demthylmenaquinole methyltransferase (menaquinone 8) (AMMQLT8), EC 2.1.1.163
   2-Demethylmenaquinol 8 + S-Adenosyl-L-methionine → S-Adenosyl-L-homocysteine + H+ + Menaquinol 8  (cytosol)
   Genes: WP_011340576.1 or WP_011340785.1 or WP_011341841.1 or WP_011342120.1

19. Undecaprenyl diphosphate synthase (UDCPDPS), EC 2.5.1, 2.5.1.31, 2.5.1.
   Farnesyl diphosphate + 8 Isopentenyl diphosphate → 8 Diphosphate + Undecaprenyl diphosphate  (cytosol)
   Genes: WP_011341663.1

20. Isopentenyl-diphosphate D-isomerase (IPDDI), EC 5.3.3.2
   Isopentenyl diphosphate ⇌ Dimethylallyl diphosphate  (cytosol)
   Genes: WP_011341228.1

21. 1-hydroxy-2-methyl-2-(E)-butenyl 4-diphosphate reductase (ipdp) (IPDPS), EC 1.17.1.2
   H+ + 1-hydroxy-2-methyl-2-(E)-butenyl 4-diphosphate + NADH → H2O + Isopentenyl diphosphate + NAD+  (cytosol)
   Genes: WP_011341627.1 or WP_011341628.1

22. Pyridoxine 5'-phosphate synthase (PDX5PS)
   1-deoxy-D-xylulose 5-phosphate + NAD+ + O-Phospho-4-hydroxy-L-threonine → CO2 + H+ + 2 H2O + NADH + Pyridoxine 5'-phosphate + Phosphate  (cytosol)
   Genes: WP_011340721.1 and WP_041531456.1

23. Pyridoxine 5'-phosphate oxidase (PDX5POi), EC 1.4.3.5
   O2 + Pyridoxine 5'-phosphate → Hydrogen peroxide + Pyridoxal 5'-phosphate  (cytosol)
   Genes: WP_011340259.1

24. Alanine transaminase (ALATA_L2)
   L-Alanine + Pyridoxal 5'-phosphate → Pyridoxamine 5'-phosphate + Pyruvate  (cytosol)

25. Pyridoxamine 5'-phosphate oxidase (PYAM5PO), EC 1.4.3.5
   H2O + O2 + Pyridoxamine 5'-phosphate → Hydrogen peroxide + Ammonium + Pyridoxal 5'-phosphate  (cytosol)
   Genes: WP_011340259.1

26. Thiazole phosphate synthesis (THZPSN)
   ATP + L-Cysteine + 1-deoxy-D-xylulose 5-phosphate + L-Tyrosine → 4-Methyl-5-(2-phosphoethyl)-thiazole + L-Alanine + AMP + CO2 + H+ + H2O + Diphosphate + 4-Hydroxy-benzyl alcohol  (cytosol)
   Genes: WP_011340309.1 or WP_011340310.1 or WP_011341363.1

27. Thiamine-phosphate diphosphorylase (TMPPP), EC 2.5.1.3
   2-Methyl-4-amino-5-hydroxymethylpyrimidine diphosphate + 4-Methyl-5-(2-phosphoethyl)-thiazole + H+ → Diphosphate + Thiamin monophosphate  (cytosol)
   Genes: WP_052643418.1

28. Thiamine-phosphate kinase (TMPK), EC 2.7.4.16
   ATP + Thiamin monophosphate → ADP + Thiamine diphosphate  (cytosol)
   Genes: WP_011339675.1

29. Thiazole phosphate synthesis (THZPSN3)
   ATP + Dehydroglycine + 1-deoxy-D-xylulose 5-phosphate + H+ + IscS with bound sulfur + NADPH → 4-Methyl-5-(2-phosphoethyl)-thiazole + AMP + CO2 + 2 H2O + IscS sulfur acceptor protein + NADP+ + Diphosphate  (cytosol)

30. ISC Cysteine desulfuration (ICYSDS)
   L-Cysteine + IscS sulfur acceptor protein → L-Alanine + IscS with bound sulfur  (cytosol)
   Genes: WP_011339697.1 or WP_011341585.1 or WP_011341603.1

31. ISC [2Fe-2S] regeneration (I2FE2SR)
   [2Fe-1S] desulfurated iron-sulfur cluster + IscS with bound sulfur + IscU scaffold protein → 4 H+ + IscS sulfur acceptor protein + IscU with bound [2Fe-2S] cluster  (cytosol)
   Genes: (WP_011339697.1 and WP_011339698.1) or (WP_011339698.1 and WP_011341603.1)

32. ISC [2Fe-2S] Synthesis II (I2FE2SS2)
   FADH2 + 2 Fe2+ + 2 IscS with bound sulfur + IscU with bound [2Fe-2S] cluster → FAD + 6 H+ + 2 IscS sulfur acceptor protein + IscU with two bound [2Fe-2S] clusters  (cytosol)
   Genes: (WP_011339697.1 and WP_011339698.1) or (WP_011339698.1 and WP_011341603.1)

33. ISC [4Fe-4S] Reduction (I4FE4SR)
   FADH2 + 2 H+ + IscU with two bound [2Fe-2S] clusters → FAD + IscU with bound [4Fe-4S] cluster  (cytosol)
   Genes: (WP_011339697.1 and WP_011339698.1) or (WP_011339698.1 and WP_011341603.1)

34. ISC [4Fe-4S] Transfer (I4FE4ST)
   4 H+ + IscU with bound [4Fe-4S] cluster → [4Fe-4S] iron-sulfur cluster + IscU scaffold protein  (cytosol)
   Genes: (WP_011339697.1 and WP_011339698.1) or (WP_011339698.1 and WP_011341603.1)

35. Lipoate synthase (LIPOS)
   [4Fe-4S] iron-sulfur cluster + 2 S-Adenosyl-L-methionine + H+ + NAD+ + Octanoate (protein bound) → [2Fe-2S] iron-sulfur cluster + 2 5'-Deoxyadenosine + 2 Fe2+ + Lipoate (protein bound) + 2 L-Methionine + NADH  (cytosol)
   Genes: WP_011340025.1

36. Biotin synthase (BTS5)
   [2Fe-2S] iron-sulfur cluster + S-Adenosyl-L-methionine + Dethiobiotin → [2Fe-1S] desulfurated iron-sulfur cluster + Biotin + 5'-Deoxyadenosine + H+ + L-Methionine  (cytosol)
   Genes: WP_011341187.1

37. Biotin synthase (BTS3r), EC 2.8.1.6
   Dethiobiotin + 2 Sulfur ⇌ Biotin + Hydrogen sulfide  (cytosol)
   Genes: WP_011341364.1

38. 5'-deoxyadenosine nuclosidase (5DOAN)
   5'-Deoxyadenosine + H2O → 5'-deoxyribose + Adenine  (cytosol)

39. Ferrochelatase (FCLT), EC 4.99.1.1
   Fe2+ + Protoporphyrin → 2 H+ + Protoheme  (cytosol)
   Genes: WP_011340476.1

40. Sirohydrochlorin ferrochelatase (SHCHF), EC 4.99.1.4
   Fe2+ + Sirohydrochlorin → 3 H+ + Siroheme  (cytosol)
   Genes: WP_011340174.1 or WP_011342861.1

41. ISC [2Fe-2S] Transfer (I2FE2ST)
   4 H+ + IscU with bound [2Fe-2S] cluster → [2Fe-2S] iron-sulfur cluster + IscU scaffold protein  (cytosol)
   Genes: (WP_011339697.1 and WP_011339698.1) or (WP_011339698.1 and WP_011341603.1)

42. MoaD sulfuration (nadh, assumed) (MOADSUx)
   IscS with bound sulfur + MoaD Protein with bound AMP + NADH → AMP + IscS sulfur acceptor protein + MoaD Protein with thiocarboxylate + NAD+  (cytosol)
   Genes: (WP_011339697.1 and WP_011341455.1) or (WP_011341455.1 and WP_011341603.1)

43. Molybdopterin synthase (MPTS)
   Cyclic pyranopterin monophosphate + Cu2+ + 2 MoaD Protein with thiocarboxylate → 5 H+ + 2 MoaD Protein with carboxylate + Molybdopterin  (cytosol)
   Genes: WP_011341455.1 and WP_011341714.1

44. Molybdopterin synthase sulfurylase (MPTSS)
   ATP + H+ + MoaD Protein with carboxylate → MoaD Protein with bound AMP + Diphosphate  (cytosol)
   Genes: WP_011341454.1 or WP_011342802.1

45. Molybdopterin adenylyltransferase (MPTAT), EC 2.7.7.75
   ATP + H+ + Molybdopterin → Adenylated molybdopterin + Diphosphate  (cytosol)
   Genes: WP_011341713.1 or WP_011341826.1

46. Bis-molybdenum cofactor synthase (BMOCOS)
   Molybdenum cofactor + Adenylated molybdopterin → AMP + Bis-molybdenum cofactor + Cu2+  (cytosol)
   Genes: WP_011339925.1

47. Bis-molybdopterin guanine dinucleotide synthase (single GDP) (BMOGDS1)
   Bis-molybdenum cofactor + GTP + H+ → Bis-molybdopterin mono-guanine dinucleotide + Diphosphate  (cytosol)
   Genes: WP_011341583.1 or WP_011342525.1

48. Bis-molybdopterin guanine dinucleotide synthase (BMOGDS2)
   Bis-molybdopterin mono-guanine dinucleotide + GTP + H+ → Bis-molybdopterin guanine dinucleotide + Diphosphate  (cytosol)
   Genes: WP_011341583.1 or WP_011342525.1

49. Molybdenum cofactor synthase (MOCOS)
   2 H+ + Molybdate + Adenylated molybdopterin → AMP + Cu2+ + H2O + Molybdenum cofactor  (cytosol)
   Genes: WP_011339925.1

50. Glutamyl-tRNA synthetase (GLUTRS), EC 6.1.1.24
   ATP + L-Glutamate + TRNA (Glu) → AMP + L-Glutamyl-tRNA(Glu) + Diphosphate  (cytosol)
   Genes: WP_011341383.1 or WP_011342477.1

51. Glutamyl-tRNA reductase (GLUTRR), EC 1.2.1.70
   L-Glutamyl-tRNA(Glu) + H+ + NADPH → L-Glutamate 1-semialdehyde + NADP+ + TRNA (Glu)  (cytosol)
   Genes: WP_011342859.1

52. Glutamate-1-semialdehyde aminotransferase (G1SAT), EC 5.4.3.8
   L-Glutamate 1-semialdehyde ⇌ 5-Amino-4-oxopentanoate  (cytosol)
   Genes: WP_011339935.1

53. Porphobilinogen synthase (PPBNGS), EC 4.2.1.24
   2 5-Amino-4-oxopentanoate → H+ + 2 H2O + Porphobilinogen  (cytosol)
   Genes: WP_011342856.1

54. Hydroxymethylbilane synthase (HMBS), EC 4.3.1.8
   H2O + 4 Porphobilinogen → Hydroxymethylbilane + 4 Ammonium  (cytosol)
   Genes: WP_011342858.1

55. Uroporphyrinogen-III synthase (UPP3S), EC 4.2.1.75
   Hydroxymethylbilane → H2O + Uroporphyrinogen III  (cytosol)
   Genes: WP_011342857.1

56. Uroporphyrinogen methyltransferase (UPP3MT), EC 2.1.1.107
   2 S-Adenosyl-L-methionine + Uroporphyrinogen III → 2 S-Adenosyl-L-homocysteine + Dihydrosirohydrochlorin + H+  (cytosol)
   Genes: WP_011340174.1 or WP_011342857.1

57. Sirohydrochlorin dehydrogenase (NAD) (SHCHD2), EC 1.3.1.76
   Dihydrosirohydrochlorin + NAD+ → H+ + NADH + Sirohydrochlorin  (cytosol)
   Genes: WP_011340174.1 or WP_011342861.1

58. SHCHD3
   Dihydrosirohydrochlorin + NAD+ → H+ + NADH + Sirohydrochlorin 2  (cytosol)
   Genes: WP_011340174.1

59. Uroporphyrinogen decarboxylase (uroporphyrinogen III) (UPPDC1), EC 4.1.1.37
   4 H+ + Uroporphyrinogen III → 4 CO2 + Coproporphyrinogen III  (cytosol)
   Genes: WP_011340475.1

60. Oxygen Independent coproporphyrinogen-III oxidase (CPPPGO2), EC 1.3.99.22
   2 S-Adenosyl-L-methionine + Coproporphyrinogen III → 2 CO2 + 2 5'-Deoxyadenosine + 2 L-Methionine + Protoporphyrinogen IX  (cytosol)
   Genes: WP_011340179.1 or WP_011341133.1

61. Protoporphyrinogen oxidase (aerobic) (PPPGO), EC 1.3.3.4
   1.5 O2 + Protoporphyrinogen IX → 3 H2O + Protoporphyrin  (cytosol)
   Genes: WP_011342470.1

62. O-Phospho-4-hydroxy-L-threonine:2-oxoglutarate aminotransferase (OHPBAT), EC 2.6.1.52
   L-Glutamate + 2-Oxo-3-hydroxy-4-phosphobutanoate ⇌ 2-Oxoglutarate + O-Phospho-4-hydroxy-L-threonine  (cytosol)
   Genes: WP_011342552.1

63. S-adenosylmethione:2-demethylmenaquinone methyltransferase (AMMQT8_2)
   2-Demethylmenaquinone 8 + S-Adenosyl-L-methionine → S-Adenosyl-L-homocysteine + H+ + Menaquinone 8  (cytosol)
   Genes: WP_011340576.1

64. L-aspartate oxidase (ASPO4)
   L-Aspartate + Menaquinone 8 → H+ + Iminoaspartate + Menaquinol 8  (cytosol)

65. Quinolinate synthase (QULNS), EC 2.5.1.72
   Dihydroxyacetone phosphate + Iminoaspartate → 2 H2O + Phosphate + Quinolinate  (cytosol)
   Genes: WP_011341461.1

66. Nicotinate-nucleotide diphosphorylase (carboxylating) (NNDPR), EC 2.4.2.19
   2 H+ + 5-Phospho-alpha-D-ribose 1-diphosphate + Quinolinate → CO2 + Nicotinate D-ribonucleotide + Diphosphate  (cytosol)
   Genes: WP_011341719.1

67. 4-amino-2-methyl-5-phosphomethylpyrimidine synthetase (AMPMS)
   5-amino-1-(5-phospho-D-ribosyl)imidazole + H2O → 4-Amino-2-methyl-5-phosphomethylpyrimidine + 2 Formate + 4 H+  (cytosol)
   Genes: WP_011340015.1

68. Phosphomethylpyrimidine kinase (PMPK), EC 2.7.4.7
   4-Amino-2-methyl-5-phosphomethylpyrimidine + ATP → 2-Methyl-4-amino-5-hydroxymethylpyrimidine diphosphate + ADP  (cytosol)
   Genes: WP_052643418.1

69. 4-amino-2-methyl-5-phosphomethylpyrimidine synthetase (AMPMS2)
   5-amino-1-(5-phospho-D-ribosyl)imidazole + H2O + NAD+ → 4-Amino-2-methyl-5-phosphomethylpyrimidine + 2 Formate + 3 H+ + NADH  (cytosol)
   Genes: WP_011340015.1 or WP_011341990.1

70. Aspartate 1-decarboxylase (ASP1DC), EC 4.1.1.15
   L-Aspartate + H+ → Beta-Alanine + CO2  (cytosol)
   Genes: WP_011341572.1

71. Pantothenate synthase (PANTS), EC 6.3.2.1
   Beta-Alanine + ATP + (R)-Pantoate → AMP + H+ + (R)-Pantothenate + Diphosphate  (cytosol)
   Genes: WP_011341573.1

72. Pantothenate kinase (PNTK), EC 2.7.1.33
   ATP + (R)-Pantothenate → D-4'-Phosphopantothenate + ADP + H+  (cytosol)
   Genes: WP_011341717.1

73. Cyclic pyranopterin monophosphate synthase (CPMPS), EC 4.1.99.18
   GTP + H2O → Cyclic pyranopterin monophosphate + Diphosphate  (cytosol)
   Genes: (WP_011339891.1 and WP_011342542.1) or (WP_011342289.1 and WP_011342542.1) or (WP_011342542.1 and WP_011342548.1)

74. 3,4-Dihydroxy-2-butanone-4-phosphate synthase (DB4PS), EC 4.1.99.12
   D-Ribulose 5-phosphate → 3,4-dihydroxy-2-butanone 4-phosphate + Formate + H+  (cytosol)
   Genes: WP_011340605.1 or WP_011341176.1

75. Riboflavin synthase (RBFSa), EC 2.5.1.78
   4-(1-D-Ribitylamino)-5-aminouracil + 3,4-dihydroxy-2-butanone 4-phosphate → 6,7-Dimethyl-8-(1-D-ribityl)lumazine + 2 H2O + Phosphate  (cytosol)
   Genes: WP_011341177.1 or (WP_011341175.1 and WP_011341177.1)

76. Riboflavin synthase (RBFSb), EC 2.5.1.9
   2 6,7-Dimethyl-8-(1-D-ribityl)lumazine → 4-(1-D-Ribitylamino)-5-aminouracil + Riboflavin  (cytosol)
   Genes: WP_011341175.1 and WP_011341177.1

77. Riboflavin kinase (RBFK), EC 2.7.1.26
   ATP + Riboflavin → ADP + FMN + H+  (cytosol)
   Genes: WP_011341903.1

78. FMN adenylyltransferase (FMNAT), EC 2.7.7.2
   ATP + FMN + H+ → FAD + Diphosphate  (cytosol)
   Genes: WP_011341903.1

79. FMN reductase (FMNRx), EC 1.5.1.42
   FMN + H+ + NADH → Reduced FMN + NAD+  (cytosol)
   Genes: WP_011341946.1

80. Erythrose 4-phosphate dehydrogenase (E4PD), EC 1.2.1.72
   D-Erythrose 4-phosphate + H2O + NAD+ ⇌ 4-Phospho-D-erythronate + 2 H+ + NADH  (cytosol)
   Genes: WP_011341055.1 or WP_011342401.1

81. Erythronate 4-phosphate (4per) dehydrogenase (PERD), EC 1.1.1.290
   4-Phospho-D-erythronate + NAD+ ⇌ H+ + NADH + 2-Oxo-3-hydroxy-4-phosphobutanoate  (cytosol)
   Genes: WP_011342910.1

82. GDP diphosphokinase (GDPDPK), EC 2.7.6.5
   ATP + GDP → AMP + H+ + Guanosine 3',5'-bis(diphosphate)  (cytosol)
   Genes: WP_011340783.1 or WP_011341011.1

83. Guanosine-3',5'-bis(diphosphate) 3'-diphosphatase (PPGPPDP), EC 3.1.7.2
   H2O + Guanosine 3',5'-bis(diphosphate) → GDP + Diphosphate  (cytosol)
   Genes: WP_011340783.1 or WP_011341161.1

84. GTP cyclohydrolase I (GTPCI), EC 3.5.4.16
   GTP + H2O → 2-Amino-4-hydroxy-6-(erythro-1,2,3-trihydroxypropyl)dihydropteridine triphosphate + Formate + H+  (cytosol)
   Genes: WP_011342768.1

85. Dihydroneopterin triphosphate pyrophosphatase (DNTPPA), EC 3.6.1.67
   2-Amino-4-hydroxy-6-(erythro-1,2,3-trihydroxypropyl)dihydropteridine triphosphate + H2O → Dihydroneopterin monophosphate + H+ + Diphosphate  (cytosol)
   Genes: WP_011340096.1 or WP_011341803.1 or WP_011342121.1

86. Dihydroneopterin monophosphate dephosphorylase (DNMPPA), EC 3.6.1.-
   Dihydroneopterin monophosphate + H2O → Dihydroneopterin + Phosphate  (cytosol)
   Genes: WP_011341803.1

87. Dihydroneopterin aldolase reversible (DHNPA2r), EC 4.1.2.25
   Dihydroneopterin ⇌ 6-hydroxymethyl dihydropterin + Glycolaldehyde  (cytosol)
   Genes: WP_011339914.1

88. 6-hydroxymethyl-dihydropterin pyrophosphokinase (HPPK2), EC 2.7.6.3
   6-hydroxymethyl dihydropterin + ATP → 6-hydroxymethyl-dihydropterin pyrophosphate + AMP + H+  (cytosol)
   Genes: WP_011339916.1

89. GTP cyclohydrolase II (25drapp) (GTPCII2), EC 3.5.4.25
   GTP + 3 H2O → 2,5-Diamino-6-(ribosylamino)-4-(3H)-pyrimidinone 5'-phosphate + Formate + 2 H+ + Diphosphate  (cytosol)
   Genes: WP_011341176.1

90. Diaminohydroxyphosphoribosylaminopryrimidine deaminase (25drapp) (DHPPDA2), EC 3.5.4.26
   2,5-Diamino-6-(ribosylamino)-4-(3H)-pyrimidinone 5'-phosphate + H+ + H2O → 5-Amino-6-(5'-phosphoribosylamino)uracil + Ammonium  (cytosol)
   Genes: WP_041531702.1

91. 5-amino-6-(5-phosphoribosylamino)uracil reductase (APRAUR), EC 1.1.1.193
   5-Amino-6-(5'-phosphoribosylamino)uracil + H+ + NADPH → 5-Amino-6-(5'-phosphoribitylamino)uracil + NADP+  (cytosol)
   Genes: WP_041531702.1

92. Pyrimidine phosphatase (PMDPHT), EC 3.1.3.-
   5-Amino-6-(5'-phosphoribitylamino)uracil + H2O → 4-(1-D-Ribitylamino)-5-aminouracil + Phosphate  (cytosol)

93. GTP diphosphokinase (GTPDPK), EC 2.7.6.5
   ATP + GTP → AMP + Guanosine 3'-diphosphate 5'-triphosphate + H+  (cytosol)
   Genes: WP_011340783.1 or WP_011341011.1

94. Guanosine 3'-diphosphate 5'-triphosphate 3'-diphosphatase (GDPTPDP), EC 3.1.7.2
   Guanosine 3'-diphosphate 5'-triphosphate + H2O → GTP + Diphosphate  (cytosol)
   Genes: WP_011340783.1 or WP_011341161.1

95. Guanosine-5'-triphosphate,3'-diphosphate diphosphatase (GTPDPDP), EC 3.6.1.40
   Guanosine 3'-diphosphate 5'-triphosphate + H2O → H+ + Phosphate + Guanosine 3',5'-bis(diphosphate)  (cytosol)
   Genes: WP_081425033.1

96. Hydroxymethylpyrimidine kinase (ATP) (HMPK1), EC 2.7.1.49
   4-Amino-5-hydroxymethyl-2-methylpyrimidine + ATP → 4-Amino-2-methyl-5-phosphomethylpyrimidine + ADP + H+  (cytosol)
   Genes: WP_011340743.1 or WP_052643418.1

97. Lipoyl(octanoyl) transferase (LIPOCT)
   H+ + Octanoyl-ACP (n-C8:0ACP) → Acyl carrier protein + Octanoate (protein bound)  (cytosol)
   Genes: WP_011340029.1

98. 3-methyl-2-oxobutanoate hydroxymethyltransferase (MOHMT), EC 2.1.2.11
   3-Methyl-2-oxobutanoate + H2O + 5,10-Methylenetetrahydrofolate → 2-Dehydropantoate + 5,6,7,8-Tetrahydrofolate  (cytosol)
   Genes: WP_011341574.1

99. 2-dehydropantoate 2-reductase (DPR), EC 1.1.1.169
   2-Dehydropantoate + H+ + NADPH → NADP+ + (R)-Pantoate  (cytosol)
   Genes: WP_011342292.1

100. NAD diphosphatase (NADDP), EC 3.6.1.9
   H2O + NAD+ → AMP + 2 H+ + NMN  (cytosol)
   Genes: WP_011341967.1 or WP_041531527.1

101. Nicotinamide-nucleotide adenylyltransferase (NMNAT), EC 2.7.7.18
   ATP + H+ + NMN → NAD+ + Diphosphate  (cytosol)
   Genes: WP_011340538.1

102. NAD kinase (NADK), EC 2.7.1.23
   ATP + NAD+ → ADP + H+ + NADP+  (cytosol)
   Genes: WP_011342088.1

103. NAD nucleosidase (NADN), EC 3.5.1.-
   H2O + NAD+ → ADPribose + H+ + Nicotinamide  (cytosol)

104. Nicotinamidase (NNAM), EC 3.5.1.19
   H2O + Nicotinamide → Nicotinate + Ammonium  (cytosol)
   Genes: WP_011341190.1

105. Nicotinic acid mononucleotide pyrophosphorylase (NAMNPP), EC 6.3.4.21
   ATP + H2O + Nicotinate + 5-Phospho-alpha-D-ribose 1-diphosphate → ADP + Nicotinate D-ribonucleotide + Phosphate + Diphosphate  (cytosol)
   Genes: WP_011339823.1 or WP_011340790.1

106. NAD synthase (nh3) (NADS1), EC 6.3.1.5
   ATP + Deamino-NAD+ + Ammonium → AMP + H+ + NAD+ + Diphosphate  (cytosol)
   Genes: WP_011342196.1 or WP_041531845.1

107. Phosphopantothenoylcysteine decarboxylase (PPCDC), EC 4.1.1.36
   N-((R)-4-Phosphopantothenoyl)-L-cysteine + H+ → CO2 + Pantetheine 4'-phosphate  (cytosol)
   Genes: WP_011341762.1

108. Pantetheine-phosphate adenylyltransferase (PTPATi), EC 2.7.7.3
   ATP + H+ + Pantetheine 4'-phosphate → Dephospho-CoA + Diphosphate  (cytosol)
   Genes: WP_011341373.1

109. Dephospho-CoA kinase (DPCOAK), EC 2.7.1.24
   ATP + Dephospho-CoA → ADP + CoA + H+  (cytosol)
   Genes: WP_011340460.1

110. Ribosylnicotinamide kinase (RNMK), EC 2.7.1.22
   ATP + N Ribosylnicotinamide C11H15N2O5 → ADP + H+ + NMN  (cytosol)

111. Tyrosine lyase (TYRL), EC 4.1.99.19
   S-Adenosyl-L-methionine + NADPH + L-Tyrosine → P-Cresol + 5'-Deoxyadenosine + Dehydroglycine + H+ + L-Methionine + NADP+  (cytosol)
   Genes: WP_011340309.1